L-serine biosynthesis in Nocardia yunnanensis

Class: Amino-acid biosynthesis. Proteins placed by automatic annotation (unreviewed entries).

Sub-pathway: L-serine from 3-phospho-D-glycerate
Step 1 of 3: phosphoglycerate dehydrogenase (EC 1.1.1.95); 2-oxoglutarate reductase (EC 1.1.1.399). Genes: D7D52_16180 (A0A386ZC49)
  (2R)-3-phosphoglycerate + NAD(+) = 3-phosphooxypyruvate + NADH + H(+) [RHEA:12641]
  (R)-2-hydroxyglutarate + NAD(+) = 2-oxoglutarate + NADH + H(+) [RHEA:49612]
Step 2 of 3: phosphoserine transaminase (EC 2.6.1.52). Genes: serC (D7D52_05410, A0A386Z703)
  O-phospho-L-serine + 2-oxoglutarate = 3-phosphooxypyruvate + L-glutamate [RHEA:14329]
  4-(phosphooxy)-L-threonine + 2-oxoglutarate = (R)-3-hydroxy-2-oxo-4-phosphooxybutanoate + L-glutamate [RHEA:16573]
Step 3 of 3: phosphoserine phosphatase (EC 3.1.3.3). Genes: serB (D7D52_09105, A0A386Z8N6)
  O-phospho-D-serine + H2O = D-serine + phosphate [RHEA:24873]
  O-phospho-L-serine + H2O = L-serine + phosphate [RHEA:21208]
